EMBL GEMs Paenibacillus naphthalenovorans 32O Y: Transport, Inner Membrane
Organism: Paenibacillus naphthalenovorans 32O Y
126 reactions and 92 genes.
The model file names no subsystems; reactions are grouped by the subsystem or pathway that their identifiers have in BiGG, VMH, KEGG or MetaCyc, so a group may be only a fragment of its pathway.

1. 1,2 diacylglycerol transport via flipping (periplasm to cytoplasm, n-C12:0) (12DGR120tipp)
   1,2-Diacyl-sn-glycerol (didodecanoyl, n-C12:0) [periplasm] -> 1,2-Diacyl-sn-glycerol (didodecanoyl, n-C12:0) [cytosol]

2. 1,2 diacylglycerol transport via flipping (periplasm to cytoplasm, n-C16:0) (12DGR160tipp)
   1,2-Diacyl-sn-glycerol (dihexadecanoyl, n-C16:0) [periplasm] -> 1,2-Diacyl-sn-glycerol (dihexadecanoyl, n-C16:0) [cytosol]

3. 1,2 diacylglycerol transport via flipping (periplasm to cytoplasm, n-C16:1) (12DGR161tipp)
   1,2-Diacyl-sn-glycerol (dihexadec-9-enoyl, n-C16:1) [periplasm] -> 1,2-Diacyl-sn-glycerol (dihexadec-9-enoyl, n-C16:1) [cytosol]

4. 1,2 diacylglycerol transport via flipping (periplasm to cytoplasm, n-C18:0) (12DGR180tipp)
   1,2-Diacyl-sn-glycerol (dioctadecanoyl, n-C18:0) [periplasm] -> 1,2-Diacyl-sn-glycerol (dioctadecanoyl, n-C18:0) [cytosol]

5. 1,2 diacylglycerol transport via flipping (periplasm to cytoplasm, n-C18:1) (12DGR181tipp)
   1,2-Diacyl-sn-glycerol (dioctadec-11-enoyl, n-C18:1) [periplasm] -> 1,2-Diacyl-sn-glycerol (dioctadec-11-enoyl, n-C18:1) [cytosol]

6. 2-Acyl-sn-glycero-3-phosphatidate (n-C14:0) transporter via facilitated diffusion (periplasm) (2AGPA140tipp)
   2-tetradecanoyl-sn-glycerol 3-phosphate [periplasm] -> 2-tetradecanoyl-sn-glycerol 3-phosphate [cytosol]
   Genes: WP_062406495.1

7. 2-Acyl-sn-glycero-3-phosphatidate (n-C14:1) transporter via facilitated diffusion (periplasm) (2AGPA141tipp)
   2-tetradec-7-enoyl-sn-glycerol 3-phosphate [periplasm] -> 2-tetradec-7-enoyl-sn-glycerol 3-phosphate [cytosol]
   Genes: WP_062406495.1

8. 2-Acyl-sn-glycero-3-phosphoethanolamine (n-C12:0) transporter via facilitated diffusion (periplasm) (2AGPE120tipp)
   2-Acyl-sn-glycero-3-phosphoethanolamine (n-C12:0) [periplasm] -> 2-Acyl-sn-glycero-3-phosphoethanolamine (n-C12:0) [cytosol]
   Genes: WP_062406495.1

9. 2-Acyl-sn-glycero-3-phosphoethanolamine (n-C14:0) transporter via facilitated diffusion (periplasm) (2AGPE140tipp)
   2-Acyl-sn-glycero-3-phosphoethanolamine (n-C14:0) [periplasm] -> 2-Acyl-sn-glycero-3-phosphoethanolamine (n-C14:0) [cytosol]
   Genes: WP_062406495.1

10. 2-Acyl-sn-glycero-3-phosphoethanolamine (n-C14:1) transporter via facilitated diffusion (periplasm) (2AGPE141tipp)
   2-Acyl-sn-glycero-3-phosphoethanolamine (n-C14:1) [periplasm] -> 2-Acyl-sn-glycero-3-phosphoethanolamine (n-C14:1) [cytosol]
   Genes: WP_062406495.1

11. 2-Acyl-sn-glycero-3-phosphoethanolamine (n-C16:0) transporter via facilitated diffusion (periplasm) (2AGPE160tipp)
   2-Acyl-sn-glycero-3-phosphoethanolamine (n-C16:0) [periplasm] -> 2-Acyl-sn-glycero-3-phosphoethanolamine (n-C16:0) [cytosol]
   Genes: WP_062406495.1

12. 2-Acyl-sn-glycero-3-phosphoethanolamine (n-C16:1) transporter via facilitated diffusion (periplasm) (2AGPE161tipp)
   2-Acyl-sn-glycero-3-phosphoethanolamine (n-C16:1) [periplasm] -> 2-Acyl-sn-glycero-3-phosphoethanolamine (n-C16:1) [cytosol]
   Genes: WP_062406495.1

13. 2-Acyl-sn-glycero-3-phosphoethanolamine (n-C18:0) transporter via facilitated diffusion (periplasm) (2AGPE180tipp)
   2-Acyl-sn-glycero-3-phosphoethanolamine (n-C18:0) [periplasm] -> 2-Acyl-sn-glycero-3-phosphoethanolamine (n-C18:0) [cytosol]
   Genes: WP_062406495.1

14. 2-Acyl-sn-glycero-3-phosphoethanolamine (n-C18:1) transporter via facilitated diffusion (periplasm) (2AGPE181tipp)
   2-Acyl-sn-glycero-3-phosphoethanolamine (n-C18:1) [periplasm] -> 2-Acyl-sn-glycero-3-phosphoethanolamine (n-C18:1) [cytosol]
   Genes: WP_062406495.1

15. 2-Acyl-sn-glycero-3-phosphoglycerol (n-C12:0) transporter via facilitated diffusion (periplasm) (2AGPG120tipp)
   2-Acyl-sn-glycero-3-phosphoglycerol (n-C12:0) [periplasm] -> 2-Acyl-sn-glycero-3-phosphoglycerol (n-C12:0) [cytosol]
   Genes: WP_062406495.1

16. 2-Acyl-sn-glycero-3-phosphoglycerol (n-C14:0) transporter via facilitated diffusion (periplasm) (2AGPG140tipp)
   2-Acyl-sn-glycero-3-phosphoglycerol (n-C14:0) [periplasm] -> 2-Acyl-sn-glycero-3-phosphoglycerol (n-C14:0) [cytosol]
   Genes: WP_062406495.1

17. 2-Acyl-sn-glycero-3-phosphoglycerol (n-C14:1) transporter via facilitated diffusion (periplasm) (2AGPG141tipp)
   2-Acyl-sn-glycero-3-phosphoglycerol (n-C14:1) [periplasm] -> 2-Acyl-sn-glycero-3-phosphoglycerol (n-C14:1) [cytosol]
   Genes: WP_062406495.1

18. 2-Acyl-sn-glycero-3-phosphoglycerol (n-C16:0) transporter via facilitated diffusion (periplasm) (2AGPG160tipp)
   2-Acyl-sn-glycero-3-phosphoglycerol (n-C16:0) [periplasm] -> 2-Acyl-sn-glycero-3-phosphoglycerol (n-C16:0) [cytosol]
   Genes: WP_062406495.1

19. 2-Acyl-sn-glycero-3-phosphoglycerol (n-C16:1) transporter via facilitated diffusion (periplasm) (2AGPG161tipp)
   2-Acyl-sn-glycero-3-phosphoglycerol (n-C16:1) [periplasm] -> 2-Acyl-sn-glycero-3-phosphoglycerol (n-C16:1) [cytosol]
   Genes: WP_062406495.1

20. 2-Acyl-sn-glycero-3-phosphoglycerol (n-C18:0) transporter via facilitated diffusion (periplasm) (2AGPG180tipp)
   2-Acyl-sn-glycero-3-phosphoglycerol (n-C18:0) [periplasm] -> 2-Acyl-sn-glycero-3-phosphoglycerol (n-C18:0) [cytosol]
   Genes: WP_062406495.1

21. 2-Acyl-sn-glycero-3-phosphoglycerol (n-C18:1) transporter via facilitated diffusion (periplasm) (2AGPG181tipp)
   2-Acyl-sn-glycero-3-phosphoglycerol (n-C18:1) [periplasm] -> 2-Acyl-sn-glycero-3-phosphoglycerol (n-C18:1) [cytosol]
   Genes: WP_062406495.1

22. 2DHGLCNkt tpp (2DHGLCNkt_tpp)
   H+ [periplasm] + 2-Dehydro-D-gluconate [periplasm] -> H+ [cytosol] + 2-Dehydro-D-gluconate [cytosol]

23. 4-hydroxybenzoaldehyde transport in via proton symport  (periplasm) (4HBALDt2pp)
   H+ [periplasm] + 4-Hydroxybenzaldehyde [periplasm] -> H+ [cytosol] + 4-Hydroxybenzaldehyde [cytosol]

24. 4 hydroxyphenylacetate transport in via proton symport periplasm (4HOXPACt2pp)
   H+ [periplasm] + 4-Hydroxyphenylacetate [periplasm] -> H+ [cytosol] + 4-Hydroxyphenylacetate [cytosol]
   Genes: WP_062409512.1

25. N-Acetyl-D-glucosamine transport via PEP:Pyr PTS  (periplasm) (ACGAptspp)
   Phosphoenolpyruvate [cytosol] + N-Acetyl-D-glucosamine [periplasm] -> N-Acetyl-D-glucosamine 6-phosphate [cytosol] + Pyruvate [cytosol]
   Genes: WP_054819201.1 and WP_062407822.1 and WP_062407823.1

26. Acetate reversible transport via proton symport (periplasm) (ACt2rpp)
   Acetate [periplasm] + H+ [periplasm] <-> Acetate [cytosol] + H+ [cytosol]
   Genes: WP_054817488.1

27. Adenine transport via proton symport (reversible) (periplasm) (ADEt2rpp)
   Adenine [periplasm] + H+ [periplasm] <-> Adenine [cytosol] + H+ [cytosol]
   Genes: WP_062411059.1

28. 2-oxoglutarate reversible transport via symport (periplasm) (AKGt2rpp)
   2-Oxoglutarate [periplasm] + H+ [periplasm] <-> 2-Oxoglutarate [cytosol] + H+ [cytosol]
   Genes: WP_062410041.1

29. D-alanyl-D-alanine (DalaDala) transport via ABC system (periplasm) (ALAALAabcpp)
   ATP [cytosol] + H2O [cytosol] + D-Alanyl-D-alanine [periplasm] -> ADP [cytosol] + D-Alanyl-D-alanine [cytosol] + H+ [cytosol] + Phosphate [cytosol]
   Genes: (WP_062407316.1 and WP_062408062.1 and WP_062409808.1 and WP_062410967.1 and WP_062410968.1) or (WP_062408062.1 and WP_062409808.1 and WP_062409809.1 and WP_062410967.1 and WP_062410968.1) or (WP_062408062.1 and WP_062409808.1 and WP_062409809.1 and WP_062410967.1 and WP_074729457.1) or (WP_062408062.1 and WP_062409808.1 and WP_062409809.1 and WP_062410968.1 and WP_082660727.1)

30. L-arginine transport via ABC system (periplasm) (ARGabcpp), EC 3.6.3.21
   ATP [cytosol] + H2O [cytosol] + L-Arginine [periplasm] -> ADP [cytosol] + L-Arginine [cytosol] + H+ [cytosol] + Phosphate [cytosol]
   Genes: WP_062409734.1 and WP_062409736.1

31. Arsenite efflux via ATP hydrolysis (periplasm) (ASO3t8pp), EC 3.6.3.16
   Arsenite [cytosol] + ATP [cytosol] + H2O [cytosol] -> ADP [cytosol] + H+ [cytosol] + Phosphate [cytosol] + Arsenite [periplasm]
   Genes: WP_062409195.1

32. Arsenate reversible transport via symport (periplasm) (ASO4rt2rpp)
   H+ [periplasm] + Arsenate [periplasm] <-> Arsenate [cytosol] + H+ [cytosol]
   Genes: WP_054818306.1

33. Aspartate transport via proton symport (2 H) (periplasm) (ASPt2_2pp)
   L-Aspartate [periplasm] + 2 H+ [periplasm] -> L-Aspartate [cytosol] + 2 H+ [cytosol]
   Genes: WP_054817488.1 or WP_062411029.1

34. Butanesulfonate transport via ABC system (periplasm) (BUTSO3abcpp)
   ATP [cytosol] + H2O [cytosol] + Butanesulfonate [periplasm] -> ADP [cytosol] + Butanesulfonate [cytosol] + H+ [cytosol] + Phosphate [cytosol]
   Genes: (WP_054817496.1 and WP_062406344.1 and WP_062409477.1) or (WP_054817496.1 and WP_062406344.1 and WP_062410025.1) or (WP_054817496.1 and WP_062406344.1 and WP_082660874.1) or (WP_054817496.1 and WP_082660874.1 and WP_082660875.1) or (WP_054817722.1 and WP_054817784.1 and WP_062406522.1) or (WP_054817722.1 and WP_054817784.1 and WP_062406602.1) or (WP_054817722.1 and WP_054817784.1 and WP_062407332.1) or (WP_054817964.1 and WP_062410467.1 and WP_082661037.1) or (WP_054818059.1 and WP_062407799.1 and WP_062410869.1)

35. Benzoate transport in via proton symport (periplasm) (BZt1pp)
   H+ [periplasm] + Benzoate [periplasm] -> H+ [cytosol] + Benzoate [cytosol]
   Genes: WP_054817488.1 or WP_062406405.1

36. Catechol transport via diffusion   periplasm (CATECHOLtpp)
   Catechol [periplasm] <-> Catechol [cytosol]

37. CO2 transporter via diffusion (periplasm) (CO2tpp)
   CO2 [periplasm] <-> CO2 [cytosol]
   Genes: none (spontaneous)

38. D-carnitine outward transport (H+ antiport) (CRNDt2rpp)
   D-Carnitine [periplasm] + H+ [periplasm] <-> D-Carnitine [cytosol] + H+ [cytosol]
   Genes: WP_062409777.1

39. L-carnitine outward transport (H+ antiport) (CRNt2rpp)
   L-Carnitine [periplasm] + H+ [periplasm] <-> L-Carnitine [cytosol] + H+ [cytosol]
   Genes: WP_062409777.1

40. D-alanine transport in via proton symport (periplasm) (DALAt2pp)
   D-Alanine [periplasm] + H+ [periplasm] -> D-Alanine [cytosol] + H+ [cytosol]

41. D-arabinose transport via proton antiport (periplasm) (DARBt3ipp)
   H+ [periplasm] + D Arabinose [cytosol] -> H+ [cytosol] + D Arabinose [periplasm]
   Genes: WP_054817333.1 or WP_062408245.1

42. D-lactate transport via proton symport (periplasm) (D_LACt2pp)
   H+ [periplasm] + D-Lactate [periplasm] <-> H+ [cytosol] + D-Lactate [cytosol]
   Genes: WP_062410037.1

43. Ethanesulfonate transport via ABC system (periplasm) (ETHSO3abcpp)
   ATP [cytosol] + H2O [cytosol] + Ethanesulfonate [periplasm] -> ADP [cytosol] + Ethanesulfonate [cytosol] + H+ [cytosol] + Phosphate [cytosol]
   Genes: (WP_054817496.1 and WP_082660874.1 and WP_082660875.1) or (WP_054817722.1 and WP_054817784.1 and WP_062406522.1) or (WP_054817722.1 and WP_054817784.1 and WP_062406602.1) or (WP_054817722.1 and WP_054817784.1 and WP_062407332.1) or (WP_054817722.1 and WP_054817784.1 and WP_062408968.1) or (WP_054817964.1 and WP_062410467.1 and WP_082661037.1) or (WP_054818059.1 and WP_062407799.1 and WP_062410869.1)

44. Ethanol reversible transport via diffusion (periplasm) (ETOHtrpp)
   Ethanol [periplasm] <-> Ethanol [cytosol]
   Genes: none (spontaneous)

45. Fatty-acid--CoA ligase (isovalerate transport via vectoral Co-A coupling) (FACOAL50It2pp)
   ATP [cytosol] + Coenzyme A [cytosol] + H+ [periplasm] + 3-Methylbutanoic acid [periplasm] -> AMP [cytosol] + H+ [cytosol] + Diphosphate [cytosol] + Isovaleryl-CoA [cytosol]

46. Fumarate transport via proton symport (2 H) (periplasm) (FUMt2_2pp)
   Fumarate [periplasm] + 2 H+ [periplasm] -> Fumarate [cytosol] + 2 H+ [cytosol]
   Genes: WP_054817488.1 or WP_062411029.1

47. D-galacturonate transport via proton symport, reversible (periplasm) (GALURt2rpp)
   D-Galacturonate [periplasm] + H+ [periplasm] <-> D-Galacturonate [cytosol] + H+ [cytosol]
   Genes: WP_062407156.1

48. D-glucuronate transport via proton symport, reversible (periplasm) (GLCURt2rpp)
   D-Glucuronate [periplasm] + H+ [periplasm] <-> D-Glucuronate [cytosol] + H+ [cytosol]
   Genes: WP_062407156.1 or WP_062408697.1

49. Glycolate transport via proton symport, reversible (periplasm) (GLYCLTt2rpp)
   Glycolate [periplasm] + H+ [periplasm] <-> Glycolate [cytosol] + H+ [cytosol]
   Genes: WP_062410037.1

50. Glycerol transport via channel (periplasm) (GLYCtpp)
   Glycerol [cytosol] <-> Glycerol [periplasm]
   Genes: none (spontaneous)

51. H2O transport via diffusion (periplasm) (H2Otpp)
   H2O [periplasm] <-> H2O [cytosol]
   Genes: none (spontaneous)

52. Hydrogen transport diffusion (periplasm) (H2tpp)
   H2 [periplasm] <-> H2 [cytosol]
   Genes: none (spontaneous)

53. L-histidine transport via ABC system (periplasm) (HISabcpp), EC 3.6.3.21
   ATP [cytosol] + H2O [cytosol] + L-Histidine [periplasm] -> ADP [cytosol] + H+ [cytosol] + L-Histidine [cytosol] + Phosphate [cytosol]
   Genes: WP_062409734.1 and WP_062409736.1

54. L-isoleucine transport via ABC system (periplasm) (ILEabcpp)
   ATP [cytosol] + H2O [cytosol] + L-Isoleucine [periplasm] -> ADP [cytosol] + H+ [cytosol] + L-Isoleucine [cytosol] + Phosphate [cytosol]
   Genes: (WP_054817807.1 and WP_062408780.1 and WP_062408781.1 and WP_062408782.1 and WP_062408783.1) or (WP_054817887.1 and WP_062406379.1 and WP_062406679.1 and WP_062408781.1 and WP_062409042.1) or (WP_054818346.1 and WP_062408178.1 and WP_062408179.1 and WP_062408181.1 and WP_062410010.1)

55. Isethionate transport via ABC system (periplasm) (ISETACabcpp)
   ATP [cytosol] + H2O [cytosol] + Isethionic acid [periplasm] -> ADP [cytosol] + H+ [cytosol] + Isethionic acid [cytosol] + Phosphate [cytosol]
   Genes: (WP_054817496.1 and WP_062406344.1 and WP_062409477.1) or (WP_054817496.1 and WP_062406344.1 and WP_062410025.1) or (WP_054817496.1 and WP_062406344.1 and WP_082660874.1) or (WP_054817496.1 and WP_082660874.1 and WP_082660875.1) or (WP_054817722.1 and WP_054817784.1 and WP_062406522.1) or (WP_054817722.1 and WP_054817784.1 and WP_062406602.1) or (WP_054817722.1 and WP_054817784.1 and WP_062407332.1) or (WP_054817722.1 and WP_054817784.1 and WP_062408968.1) or (WP_054817964.1 and WP_062410467.1 and WP_082661037.1) or (WP_054818059.1 and WP_062407799.1 and WP_062410869.1)

56. Lactose transport via proton aniport (periplasm) (LCTSt3ipp)
   Lactose [cytosol] + H+ [periplasm] -> H+ [cytosol] + Lactose [periplasm]
   Genes: WP_062408245.1

57. L-cysteate transport via ABC system (periplasm) (LCYSTabcpp)
   ATP [cytosol] + H2O [cytosol] + L-Cysteate [periplasm] -> ADP [cytosol] + H+ [cytosol] + Phosphate [cytosol] + L-Cysteate [cytosol]
   Genes: (WP_054817964.1 and WP_062410467.1 and WP_082661037.1) or (WP_054818059.1 and WP_062407799.1 and WP_062410869.1)

58. L-leucine transport via ABC system (periplasm) (LEUabcpp)
   ATP [cytosol] + H2O [cytosol] + L-Leucine [periplasm] -> ADP [cytosol] + H+ [cytosol] + L-Leucine [cytosol] + Phosphate [cytosol]
   Genes: (WP_054817887.1 and WP_062408780.1 and WP_062408781.1 and WP_062408782.1) or (WP_054817807.1 and WP_062408780.1 and WP_062408781.1 and WP_062408782.1 and WP_062408783.1) or (WP_054817887.1 and WP_062406379.1 and WP_062406679.1 and WP_062408781.1 and WP_062409042.1) or (WP_054818346.1 and WP_062408178.1 and WP_062408179.1 and WP_062408181.1 and WP_062410010.1)

59. L-lactate reversible transport via proton symport (periplasm) (L_LACt2rpp)
   H+ [periplasm] + L-Lactate [periplasm] <-> H+ [cytosol] + L-Lactate [cytosol]
   Genes: WP_062410037.1

60. L-lysine transport via ABC system (periplasm) (LYSabcpp), EC 3.6.3.21
   ATP [cytosol] + H2O [cytosol] + L-Lysine [periplasm] -> ADP [cytosol] + H+ [cytosol] + L-Lysine [cytosol] + Phosphate [cytosol]
   Genes: WP_062409734.1 and WP_062409736.1

61. D-Malate transport via proton symport (2 H) (periplasm) (MALDt2_2pp)
   2 H+ [periplasm] + D-Malate [periplasm] -> 2 H+ [cytosol] + D-Malate [cytosol]
   Genes: WP_054817488.1 or WP_062411029.1

62. Malate transport via proton symport (2 H) (periplasm) (MALt2_2pp)
   2 H+ [periplasm] + L-Malate [periplasm] -> 2 H+ [cytosol] + L-Malate [cytosol]
   Genes: WP_054817488.1 or WP_062411029.1

63. Melibiose transport in via antiport (periplasm) (MELIBt3ipp)
   Melibiose [cytosol] + H+ [periplasm] -> H+ [cytosol] + Melibiose [periplasm]
   Genes: WP_062408245.1

64. Methanol reversible transport via diffusion (periplasm) (MEOHtrpp)
   Methanol [periplasm] <-> Methanol [cytosol]
   Genes: none (spontaneous)

65. Methanesulfonate transport via ABC system (periplasm) (MSO3abcpp)
   ATP [cytosol] + H2O [cytosol] + Methanesulfonate [periplasm] -> ADP [cytosol] + H+ [cytosol] + Methanesulfonate [cytosol] + Phosphate [cytosol]
   Genes: (WP_054817496.1 and WP_082660874.1 and WP_082660875.1) or (WP_054817722.1 and WP_054817784.1 and WP_062406522.1) or (WP_054817722.1 and WP_054817784.1 and WP_062406602.1) or (WP_054817722.1 and WP_054817784.1 and WP_062407332.1) or (WP_054817722.1 and WP_054817784.1 and WP_062408968.1) or (WP_054817964.1 and WP_062410467.1 and WP_082661037.1) or (WP_054818059.1 and WP_062407799.1 and WP_062410869.1)

66. Oxaloacetate transport via proton symport 2 H  periplasm (OAAt2_2pp)
   2 H+ [periplasm] + Oxaloacetate [periplasm] -> 2 H+ [cytosol] + Oxaloacetate [cytosol]
   Genes: WP_054817488.1 or WP_062411029.1

67. Orotate transport via proton symport (2 H) (periplasm) (OROTt2_2pp)
   2 H+ [periplasm] + Orotate [periplasm] -> 2 H+ [cytosol] + Orotate [cytosol]
   Genes: WP_054817488.1 or WP_062411029.1

68. Oxalate:Formate antiporter (periplasm) (OXFOt4pp)
   Formate [cytosol] + Oxalate [periplasm] <-> Oxalate [cytosol] + Formate [periplasm]

69. Phosphatidate transport via ABC system (n-C12:0, periplasm) (PA120abcpp)
   ATP [cytosol] + H2O [cytosol] + 1,2-didodecanoyl-sn-glycerol 3-phosphate [cytosol] -> ADP [cytosol] + H+ [cytosol] + Phosphate [cytosol] + 1,2-didodecanoyl-sn-glycerol 3-phosphate [periplasm]
   Genes: WP_082660825.1

70. Phosphatidate transport via ABC system (n-C14:0, periplasm) (PA140abcpp)
   ATP [cytosol] + H2O [cytosol] + 1,2-ditetradecanoyl-sn-glycerol 3-phosphate [cytosol] -> ADP [cytosol] + H+ [cytosol] + Phosphate [cytosol] + 1,2-ditetradecanoyl-sn-glycerol 3-phosphate [periplasm]
   Genes: WP_082660825.1

71. Phosphatidate transport via ABC system (n-C14:1, periplasm) (PA141abcpp)
   ATP [cytosol] + H2O [cytosol] + 1,2-ditetradec-7-enoyl-sn-glycerol 3-phosphate [cytosol] -> ADP [cytosol] + H+ [cytosol] + Phosphate [cytosol] + 1,2-ditetradec-7-enoyl-sn-glycerol 3-phosphate [periplasm]
   Genes: WP_082660825.1

72. Phosphatidate transport via ABC system (n-C16:0, periplasm) (PA160abcpp)
   ATP [cytosol] + H2O [cytosol] + 1,2-dihexadecanoyl-sn-glycerol 3-phosphate [cytosol] -> ADP [cytosol] + H+ [cytosol] + Phosphate [cytosol] + 1,2-dihexadecanoyl-sn-glycerol 3-phosphate [periplasm]
   Genes: WP_082660825.1

73. Phosphatidate transport via ABC system (n-C16:1, periplasm) (PA161abcpp)
   ATP [cytosol] + H2O [cytosol] + 1,2-dihexadec-9-enoyl-sn-glycerol 3-phosphate [cytosol] -> ADP [cytosol] + H+ [cytosol] + Phosphate [cytosol] + 1,2-dihexadec-9-enoyl-sn-glycerol 3-phosphate [periplasm]
   Genes: WP_082660825.1

74. Phosphatidate transport via ABC system (n-C18:0, periplasm) (PA180abcpp)
   ATP [cytosol] + H2O [cytosol] + 1,2-dioctadecanoyl-sn-glycerol 3-phosphate [cytosol] -> ADP [cytosol] + H+ [cytosol] + Phosphate [cytosol] + 1,2-dioctadecanoyl-sn-glycerol 3-phosphate [periplasm]
   Genes: WP_082660825.1

75. Phosphatidate transport via ABC system (n-C18:1, periplasm) (PA181abcpp)
   ATP [cytosol] + H2O [cytosol] + 1,2-dioctadec-11-enoyl-sn-glycerol 3-phosphate [cytosol] -> ADP [cytosol] + H+ [cytosol] + Phosphate [cytosol] + 1,2-dioctadec-11-enoyl-sn-glycerol 3-phosphate [periplasm]
   Genes: WP_082660825.1

76. Phenylacetic acid transport via sodium symport MSF (PACt3)
   Sodium [periplasm] + Phenylacetic acid [periplasm] <-> Sodium [cytosol] + Phenylacetic acid [cytosol]

77. Phosphatidylethanolamine transport via ABC system (n-C12:0, periplasm) (PE120abcpp)
   ATP [cytosol] + H2O [cytosol] + Phosphatidylethanolamine (didodecanoyl, n-C12:0) [cytosol] -> ADP [cytosol] + H+ [cytosol] + Phosphate [cytosol] + Phosphatidylethanolamine (didodecanoyl, n-C12:0) [periplasm]
   Genes: WP_082660825.1

78. Phosphatidylethanolamine transport via ABC system (n-C14:0, periplasm) (PE140abcpp)
   ATP [cytosol] + H2O [cytosol] + Phosphatidylethanolamine (ditetradecanoyl, n-C14:0) [cytosol] -> ADP [cytosol] + H+ [cytosol] + Phosphate [cytosol] + Phosphatidylethanolamine (ditetradecanoyl, n-C14:0) [periplasm]
   Genes: WP_082660825.1

79. Phosphatidylethanolamine transport via ABC system (n-C14:1, periplasm) (PE141abcpp)
   ATP [cytosol] + H2O [cytosol] + Phosphatidylethanolamine (ditetradec-7-enoyl, n-C14:1) [cytosol] -> ADP [cytosol] + H+ [cytosol] + Phosphate [cytosol] + Phosphatidylethanolamine (ditetradec-7-enoyl, n-C14:1) [periplasm]
   Genes: WP_082660825.1

80. Phosphatidylethanolamine transport via ABC system (n-C16:0, periplasm) (PE160abcpp)
   ATP [cytosol] + H2O [cytosol] + Phosphatidylethanolamine (dihexadecanoyl, n-C16:0) [cytosol] -> ADP [cytosol] + H+ [cytosol] + Phosphate [cytosol] + Phosphatidylethanolamine (dihexadecanoyl, n-C16:0) [periplasm]
   Genes: WP_082660825.1

81. Phosphatidylethanolamine transport via ABC system (n-C16:1, periplasm) (PE161abcpp)
   ATP [cytosol] + H2O [cytosol] + Phosphatidylethanolamine (dihexadec-9enoyl, n-C16:1) [cytosol] -> ADP [cytosol] + H+ [cytosol] + Phosphate [cytosol] + Phosphatidylethanolamine (dihexadec-9enoyl, n-C16:1) [periplasm]
   Genes: WP_082660825.1

82. Phosphatidylethanolamine transport via ABC system (n-C18:0, periplasm) (PE180abcpp)
   ATP [cytosol] + H2O [cytosol] + Phosphatidylethanolamine (dioctadecanoyl, n-C18:0) [cytosol] -> ADP [cytosol] + H+ [cytosol] + Phosphate [cytosol] + Phosphatidylethanolamine (dioctadecanoyl, n-C18:0) [periplasm]
   Genes: WP_082660825.1

83. Phosphatidylethanolamine transport via ABC system (n-C18:1, periplasm) (PE181abcpp)
   ATP [cytosol] + H2O [cytosol] + Phosphatidylethanolamine (dioctadec-11-enoyl, n-C18:1) [cytosol] -> ADP [cytosol] + H+ [cytosol] + Phosphate [cytosol] + Phosphatidylethanolamine (dioctadec-11-enoyl, n-C18:1) [periplasm]
   Genes: WP_082660825.1

84. Phosphatidylglycerol transport via ABC system (n-C12:0, periplasm) (PG120abcpp)
   ATP [cytosol] + H2O [cytosol] + Phosphatidylglycerol (didodecanoyl, n-C12:0) [cytosol] -> ADP [cytosol] + H+ [cytosol] + Phosphate [cytosol] + Phosphatidylglycerol (didodecanoyl, n-C12:0) [periplasm]
   Genes: WP_082660825.1

85. Phosphatidylglycerol transport via ABC system (n-C14:0, periplasm) (PG140abcpp)
   ATP [cytosol] + H2O [cytosol] + Phosphatidylglycerol (ditetradecanoyl, n-C14:0) [cytosol] -> ADP [cytosol] + H+ [cytosol] + Phosphate [cytosol] + Phosphatidylglycerol (ditetradecanoyl, n-C14:0) [periplasm]
   Genes: WP_082660825.1

86. Phosphatidylglycerol transport via ABC system (n-C14:1, periplasm) (PG141abcpp)
   ATP [cytosol] + H2O [cytosol] + Phosphatidylglycerol (ditetradec-7-enoyl, n-C14:1) [cytosol] -> ADP [cytosol] + H+ [cytosol] + Phosphate [cytosol] + Phosphatidylglycerol (ditetradec-7-enoyl, n-C14:1) [periplasm]
   Genes: WP_082660825.1

87. Phosphatidylglycerol transport via ABC system (n-C16:0, periplasm) (PG160abcpp)
   ATP [cytosol] + H2O [cytosol] + Phosphatidylglycerol (dihexadecanoyl, n-C16:0) [cytosol] -> ADP [cytosol] + H+ [cytosol] + Phosphate [cytosol] + Phosphatidylglycerol (dihexadecanoyl, n-C16:0) [periplasm]
   Genes: WP_082660825.1

88. Phosphatidylglycerol transport via ABC system (n-C16:1, periplasm) (PG161abcpp)
   ATP [cytosol] + H2O [cytosol] + Phosphatidylglycerol (dihexadec-9-enoyl, n-C16:1) [cytosol] -> ADP [cytosol] + H+ [cytosol] + Phosphate [cytosol] + Phosphatidylglycerol (dihexadec-9-enoyl, n-C16:1) [periplasm]
   Genes: WP_082660825.1

89. Phosphatidylglycerol transport via ABC system (n-C18:0, periplasm) (PG180abcpp)
   ATP [cytosol] + H2O [cytosol] + Phosphatidylglycerol (dioctadecanoyl, n-C18:0) [cytosol] -> ADP [cytosol] + H+ [cytosol] + Phosphate [cytosol] + Phosphatidylglycerol (dioctadecanoyl, n-C18:0) [periplasm]
   Genes: WP_082660825.1

90. Phosphatidylglycerol transport via ABC system (n-C18:1, periplasm) (PG181abcpp)
   ATP [cytosol] + H2O [cytosol] + Phosphatidylglycerol (dioctadec-11-enoyl, n-C18:1) [cytosol] -> ADP [cytosol] + H+ [cytosol] + Phosphate [cytosol] + Phosphatidylglycerol (dioctadec-11-enoyl, n-C18:1) [periplasm]
   Genes: WP_082660825.1

91. Phosphatidylglycerophosphate transport via ABC system (n-C12:0, periplasm) (PGP120abcpp)
   ATP [cytosol] + H2O [cytosol] + Phosphatidylglycerophosphate (didodecanoyl, n-C12:0) [cytosol] -> ADP [cytosol] + H+ [cytosol] + Phosphate [cytosol] + Phosphatidylglycerophosphate (didodecanoyl, n-C12:0) [periplasm]
   Genes: WP_082660825.1

92. Phosphatidylglycerophosphate transport via ABC system (n-C14:0, periplasm) (PGP140abcpp)
   ATP [cytosol] + H2O [cytosol] + Phosphatidylglycerophosphate (ditetradecanoyl, n-C14:0) [cytosol] -> ADP [cytosol] + H+ [cytosol] + Phosphate [cytosol] + Phosphatidylglycerophosphate (ditetradecanoyl, n-C14:0) [periplasm]
   Genes: WP_082660825.1

93. Phosphatidylglycerophosphate transport via ABC system (n-C16:0, periplasm) (PGP160abcpp)
   ATP [cytosol] + H2O [cytosol] + Phosphatidylglycerophosphate (dihexadecanoyl, n-C16:0) [cytosol] -> ADP [cytosol] + H+ [cytosol] + Phosphate [cytosol] + Phosphatidylglycerophosphate (dihexadecanoyl, n-C16:0) [periplasm]
   Genes: WP_082660825.1

94. Phosphatidylglycerophosphate transport via ABC system (n-C16:1, periplasm) (PGP161abcpp)
   ATP [cytosol] + H2O [cytosol] + Phosphatidylglycerophosphate (dihexadec-9-enoyl, n-C16:1) [cytosol] -> ADP [cytosol] + H+ [cytosol] + Phosphate [cytosol] + Phosphatidylglycerophosphate (dihexadec-9-enoyl, n-C16:1) [periplasm]
   Genes: WP_082660825.1

95. Phosphatidylglycerophosphate transport via ABC system (n-C18:0, periplasm) (PGP180abcpp)
   ATP [cytosol] + H2O [cytosol] + Phosphatidylglycerophosphate (dioctadecanoyl, n-C18:0) [cytosol] -> ADP [cytosol] + H+ [cytosol] + Phosphate [cytosol] + Phosphatidylglycerophosphate (dioctadecanoyl, n-C18:0) [periplasm]
   Genes: WP_082660825.1

96. Phosphatidylglycerophosphate transport via ABC system (n-C18:1, periplasm) (PGP181abcpp)
   ATP [cytosol] + H2O [cytosol] + Phosphatidylglycerophosphate (dioctadec-11-enoyl, n-C18:1) [cytosol] -> ADP [cytosol] + H+ [cytosol] + Phosphate [cytosol] + Phosphatidylglycerophosphate (dioctadec-11-enoyl, n-C18:1) [periplasm]
   Genes: WP_082660825.1

97. Protoheme transport via ABC system (periplasm) (PHEMEabcpp), EC 3.6.3.41
   ATP [cytosol] + H2O [cytosol] + Protoheme [cytosol] -> ADP [cytosol] + H+ [cytosol] + Phosphate [cytosol] + Protoheme [periplasm]
   Genes: WP_062409229.1 and WP_062409230.1 and WP_082660810.1

98. Na+/Propionate symporter (periplasm) (PPAt4pp)
   Sodium [periplasm] + Propionate (n-C3:0) [periplasm] -> Sodium [cytosol] + Propionate (n-C3:0) [cytosol]

99. L-proline reversible transport via proton symport (periplasm) (PROt2rpp)
   H+ [periplasm] + L-Proline [periplasm] <-> H+ [cytosol] + L-Proline [cytosol]
   Genes: WP_062409777.1

100. Putrescine transport via ABC system (periplasm) (PTRCabcpp), EC 3.6.3.31
   ATP [cytosol] + H2O [cytosol] + Putrescine [periplasm] -> ADP [cytosol] + H+ [cytosol] + Phosphate [cytosol] + Putrescine [cytosol]
   Genes: WP_054818479.1

101. P XYLtpp (P_XYLtpp)
   P-methyltoluene [periplasm] <-> P-methyltoluene [cytosol]

102. D-ribose transport via ABC system (periplasm) (RIBabcpp), EC 3.6.3.17
   ATP [cytosol] + H2O [cytosol] + D-Ribose [periplasm] -> ADP [cytosol] + H+ [cytosol] + Phosphate [cytosol] + D-Ribose [cytosol]
   Genes: WP_062409323.1

103. Shikimate transport in via proton symport (periplasm) (SKMt2pp)
   H+ [periplasm] + Shikimate [periplasm] -> H+ [cytosol] + Shikimate [cytosol]
   Genes: WP_082660977.1

104. Sulfite transport via ABC system (periplasm) (SO3abcpp)
   ATP [cytosol] + H2O [cytosol] + Sulfite [periplasm] -> ADP [cytosol] + H+ [cytosol] + Phosphate [cytosol] + Sulfite [cytosol]
   Genes: WP_062406643.1 and WP_062406645.1 and WP_062406647.1 and WP_062406649.1

105. Spermidine transport out via proton antiport (periplasm) (SPMDt3pp)
   Spermidine [cytosol] + H+ [periplasm] -> H+ [cytosol] + Spermidine [periplasm]
   Genes: WP_054818015.1

106. Sulfoacetate transport via ABC system (periplasm) (SULFACabcpp)
   ATP [cytosol] + H2O [cytosol] + Sulfoacetate [periplasm] -> ADP [cytosol] + H+ [cytosol] + Phosphate [cytosol] + Sulfoacetate [cytosol]
   Genes: (WP_054817722.1 and WP_054817784.1 and WP_062406522.1) or (WP_054817722.1 and WP_054817784.1 and WP_062406602.1) or (WP_054817722.1 and WP_054817784.1 and WP_062407332.1) or (WP_054817964.1 and WP_062410467.1 and WP_082661037.1) or (WP_054818059.1 and WP_062407799.1 and WP_062410869.1)

107. Taurine transport via ABC system (periplasm) (TAURabcpp), EC 3.6.3.36
   ATP [cytosol] + H2O [cytosol] + Taurine [periplasm] -> ADP [cytosol] + H+ [cytosol] + Phosphate [cytosol] + Taurine [cytosol]
   Genes: (WP_054817496.1 and WP_062406344.1 and WP_062409477.1) or (WP_054817496.1 and WP_062406344.1 and WP_062410025.1) or (WP_054817496.1 and WP_062406344.1 and WP_082660874.1) or (WP_054817496.1 and WP_082660874.1 and WP_082660875.1) or (WP_054817722.1 and WP_054817784.1 and WP_062408968.1) or (WP_054817964.1 and WP_062410467.1 and WP_082661037.1) or (WP_054818059.1 and WP_062407799.1 and WP_062410869.1)

108. L-threonine transport via ABC system (periplasm) (THRabcpp)
   ATP [cytosol] + H2O [cytosol] + L-Threonine [periplasm] -> ADP [cytosol] + H+ [cytosol] + Phosphate [cytosol] + L-Threonine [cytosol]
   Genes: WP_054817807.1 and WP_062408780.1 and WP_062408781.1 and WP_062408782.1 and WP_062408783.1

109. Toluene transport via diffusion (TOLtpp)
   Toluene [periplasm] <-> Toluene [cytosol]

110. L-tyrosine reversible transport via proton symport (periplasm) (TYRt2rpp)
   H+ [periplasm] + L-Tyrosine [periplasm] <-> H+ [cytosol] + L-Tyrosine [cytosol]
   Genes: WP_082661033.1

111. UHBZ1t LPAREN pp RPAREN (UHBZ1t_pp)
   H+ [periplasm] + 4-Hydroxybenzoate [periplasm] <-> 4-Hydroxybenzoate [cytosol] + H+ [cytosol]
   Genes: WP_062408340.1

112. Uracil transport in via proton symport (periplasm) (URAt2pp)
   H+ [periplasm] + Uracil [periplasm] -> H+ [cytosol] + Uracil [cytosol]
   Genes: WP_062408403.1

113. Urea transport via facilitate diffusion (periplasm) (UREAtpp)
   Urea [periplasm] <-> Urea [cytosol]

114. Uridine transport in via proton symport (periplasm) (URIt2pp)
   H+ [periplasm] + Uridine [periplasm] <-> H+ [cytosol] + Uridine [cytosol]

115. L-valine transport via ABC system (periplasm) (VALabcpp)
   ATP [cytosol] + H2O [cytosol] + L-Valine [periplasm] -> ADP [cytosol] + H+ [cytosol] + Phosphate [cytosol] + L-Valine [cytosol]
   Genes: (WP_054817807.1 and WP_062408780.1 and WP_062408781.1 and WP_062408782.1 and WP_062408783.1) or (WP_054817887.1 and WP_062406379.1 and WP_062406679.1 and WP_062408781.1 and WP_062409042.1) or (WP_054818346.1 and WP_062408178.1 and WP_062408179.1 and WP_062408181.1 and WP_062410010.1)

116. D-xylose transport in via proton symport (periplasm) (XYLt2pp)
   H+ [periplasm] + D-Xylose [periplasm] -> H+ [cytosol] + D-Xylose [cytosol]
   Genes: WP_062406262.1

117. L-arabinose transport via proton symport (periplasm) (ARBt2rpp)
   L-Arabinose [periplasm] + H+ [periplasm] <-> L-Arabinose [cytosol] + H+ [cytosol]

118. L-arabinose transport via proton antiport (periplasm) (ARBt3ipp)
   L-Arabinose [cytosol] + H+ [periplasm] -> H+ [cytosol] + L-Arabinose [periplasm]
   Genes: WP_062408245.1

119. Chromate transport via ABC system (periplasm) (CRO4abcpp)
   ATP [cytosol] + H2O [cytosol] + Chromate [periplasm] -> ADP [cytosol] + H+ [cytosol] + Phosphate [cytosol] + Chromate [cytosol]
   Genes: WP_062406643.1 and WP_062406645.1 and WP_062406647.1 and WP_062406649.1

120. Chromate transport out via proton antiport (cytoplasm to periplasm) (CRO4t3pp)
   H+ [periplasm] + Chromate [cytosol] -> H+ [cytosol] + Chromate [periplasm]
   Genes: WP_062408049.1 and WP_082660709.1

121. L-cysteine uptake via ABC system (periplasm) (CYSabcpp), EC 3.6.3.21
   ATP [cytosol] + H2O [cytosol] + L-Cysteine [periplasm] -> ADP [cytosol] + L-Cysteine [cytosol] + H+ [cytosol] + Phosphate [cytosol]
   Genes: WP_062409737.1 and WP_062411002.1 and WP_082661009.1

122. L-cysteine export via facilitated transport (CYStpp)
   L-Cysteine [cytosol] -> L-Cysteine [periplasm]
   Genes: WP_062408081.1 or WP_062408191.1 or WP_062410239.1

123. Glutathione export via ABC system (cytoplasm to periplasm) (GTHRDabc2pp)
   ATP [cytosol] + Reduced glutathione [cytosol] + H2O [cytosol] -> ADP [cytosol] + H+ [cytosol] + Phosphate [cytosol] + Reduced glutathione [periplasm]
   Genes: WP_062409977.1

124. Reduced glutathione via ABC system (periplasm) (GTHRDabcpp)
   ATP [cytosol] + H2O [cytosol] + Reduced glutathione [periplasm] -> ADP [cytosol] + Reduced glutathione [cytosol] + H+ [cytosol] + Phosphate [cytosol]
   Genes: (WP_054817994.1 and WP_062407273.1 and WP_062410448.1 and WP_074730088.1) or (WP_054817994.1 and WP_062409807.1 and WP_062411049.1 and WP_074730088.1) or (WP_054817994.1 and WP_062411049.1 and WP_074729457.1 and WP_074730088.1)

125. Succinate transport via proton symport (2 H) (periplasm) (SUCCt2_2pp)
   2 H+ [periplasm] + Succinate [periplasm] -> 2 H+ [cytosol] + Succinate [cytosol]
   Genes: WP_054817488.1 or WP_062411029.1

126. Tartrate/succinate antiporter (periplasm) (TARTRt7pp)
   Succinate [cytosol] + L-tartrate [periplasm] <-> L-tartrate [cytosol] + Succinate [periplasm]
   Genes: WP_082660671.1